Pathway: Carbon fixation in photosynthetic organisms - Pseudosulfitobacter pseudonitzschiae
KEGG pathway spse00710
Organism: Pseudosulfitobacter pseudonitzschiae (Prokaryotes > Bacteria > Alphaproteobacteria > Pseudosulfitobacter)
Genes are placed on KEGG's reference pathway by orthology. The organism may not use every step.
Class: Metabolism > Energy metabolism

CAM (Crassulacean acid metabolism), light (module M00169, complete in this genome):
Step 1: (S)-Malate <=> Pyruvate + CO2. (S)-Malate + NADP+ <=> Pyruvate + CO2 + NADPH + H+ (R00216, EC 1.1.1.40). Catalysed by malate dehydrogenase (oxaloacetate-decarboxylating)(NADP+): maeB (SULPSESMR1_02357), tme (SULPSESMR1_03175).
Step 2: Pyruvate => Phosphoenolpyruvate. ATP + Pyruvate + Orthophosphate <=> AMP + Phosphoenolpyruvate + Diphosphate (R00206, EC 2.7.9.1). Catalysed by pyruvate, orthophosphate dikinase: ppdK (SULPSESMR1_00857).

Reductive pentose phosphate cycle (Calvin cycle) (module M00165, partly present):
Step 1: CO2 + D-Ribulose 1,5-bisphosphate => 3-Phospho-D-glycerate. Reaction R00024. No gene is listed for this step.
Step 2: 3-Phospho-D-glycerate => 3-Phospho-D-glyceroyl phosphate. ATP + 3-Phospho-D-glycerate <=> ADP + 3-Phospho-D-glyceroyl phosphate (R01512, EC 2.7.2.3). Catalysed by phosphoglycerate kinase: pgk (SULPSESMR1_01106).
Step 3: 3-Phospho-D-glyceroyl phosphate => D-Glyceraldehyde 3-phosphate. D-Glyceraldehyde 3-phosphate + Orthophosphate + NAD+ <=> 3-Phospho-D-glyceroyl phosphate + NADH + H+ (R01061, EC 1.2.1.12). Catalysed by glyceraldehyde 3-phosphate dehydrogenase (phosphorylating): gap (SULPSESMR1_01134), gapB (SULPSESMR1_01136).
Step 4: D-Glyceraldehyde 3-phosphate <=> Glycerone phosphate (R01015, EC 5.3.1.1). Catalysed by triosephosphate isomerase (TIM): tpiA (SULPSESMR1_01170).
Step 5: D-Glyceraldehyde 3-phosphate + Glycerone phosphate => D-Fructose 1,6-bisphosphate. D-Fructose 1,6-bisphosphate <=> Glycerone phosphate + D-Glyceraldehyde 3-phosphate (R01068, EC 4.1.2.13). Catalysed by fructose-bisphosphate aldolase, class I: fda (SULPSESMR1_01426).
Step 6: D-Fructose 1,6-bisphosphate => D-Fructose 6-phosphate. D-Fructose 1,6-bisphosphate + H2O <=> D-Fructose 6-phosphate + Orthophosphate (R00762, EC 3.1.3.11). Catalysed by fructose-1,6-bisphosphatase II / sedoheptulose-1,7-bisphosphatase: glpX (SULPSESMR1_02025).
Step 7: D-Fructose 6-phosphate + D-Glyceraldehyde 3-phosphate <=> D-Erythrose 4-phosphate + D-Xylulose 5-phosphate (R01067, EC 2.2.1.1). Catalysed by transketolase: tktB (SULPSESMR1_00541), dxs (SULPSESMR1_00542), tktA (SULPSESMR1_01138).
Step 8: D-Erythrose 4-phosphate + Glycerone phosphate => Sedoheptulose 1,7-bisphosphate. Sedoheptulose 1,7-bisphosphate <=> Glycerone phosphate + D-Erythrose 4-phosphate (R01829, EC 4.1.2.13). Catalysed by fructose-bisphosphate aldolase, class I: fda.
Step 9: From the product of step 7: D-Erythrose 4-phosphate + D-Fructose 6-phosphate => Sedoheptulose 7-phosphate + D-Glyceraldehyde 3-phosphate. Sedoheptulose 7-phosphate + D-Glyceraldehyde 3-phosphate <=> D-Erythrose 4-phosphate + D-Fructose 6-phosphate (R08575, EC 2.2.1.2). Catalysed by transaldolase: tal (SULPSESMR1_00289), tal (SULPSESMR1_02214).
Step 10: From the product of step 8: Sedoheptulose 1,7-bisphosphate => Sedoheptulose 7-phosphate. Sedoheptulose 1,7-bisphosphate + H2O <=> Sedoheptulose 7-phosphate + Orthophosphate (R01845, EC 3.1.3.11, 3.1.3.37). Catalysed by fructose-1,6-bisphosphatase II / sedoheptulose-1,7-bisphosphatase: glpX.
Step 11: Sedoheptulose 7-phosphate + D-Glyceraldehyde 3-phosphate <=> D-Ribose 5-phosphate + D-Xylulose 5-phosphate (R01641, EC 2.2.1.1). Catalysed by transketolase: tktB, dxs, tktA.
Step 12: D-Ribose 5-phosphate <=> D-Ribulose 5-phosphate (R01056, EC 5.3.1.6). Catalysed by ribose 5-phosphate isomerase A: rpiA (SULPSESMR1_00827); ribose 5-phosphate isomerase B: rpiB (SULPSESMR1_01745).
Step 13: From the product of step 11: D-Xylulose 5-phosphate => D-Ribulose 5-phosphate. D-Ribulose 5-phosphate <=> D-Xylulose 5-phosphate (R01529, EC 5.1.3.1). Catalysed by ribulose-phosphate 3-epimerase: rpe (SULPSESMR1_00258).
Step 14: D-Ribulose 5-phosphate => D-Ribulose 1,5-bisphosphate. Reaction R01523. No gene is listed for this step.

Further reactions:
* Oxaloacetate => (S)-Malate. (S)-Malate + NAD+ <=> Oxaloacetate + NADH + H+ (R00342, EC 1.1.1.37). Catalysed by malate dehydrogenase: mdh (SULPSESMR1_00391).
* Oxaloacetate => Phosphoenolpyruvate. ATP + Oxaloacetate <=> ADP + Phosphoenolpyruvate + CO2 (R00341, EC 4.1.1.49). Catalysed by phosphoenolpyruvate carboxykinase (ATP): pckA (SULPSESMR1_02656).

Modules complete in this genome:
* CAM (Crassulacean acid metabolism), light (M00169)
